DTTP biosynthesis in Chryseobacterium bernardetii

Class: Pyrimidine metabolism. Proteins placed by automatic annotation (unreviewed entries).

Member: thymidylate synthase (EC 2.1.1.45). Genes: thyA (EG339_23330, A0A3G6TMI3)
  dUMP + (6R)-5,10-methylene-5,6,7,8-tetrahydrofolate = 7,8-dihydrofolate + dTMP [RHEA:12104]
